Organism: Solanum lycopersicum
Source: MapMan bin assignment (PLAZA 5.0)

Phosphorylation (4):
Solyc12g094570.1 LOC101255492 GWD LOC101263849

Dephosphorylation (5):
- Solyc06g050230.4
- ptpkis1 (protein tyrosine phosphatase)
- LOC101266501 (phosphoglucan phosphatase DSP4, amyloplastic-like)
- Solyc12g062260.2
- Solyc12g062250.2

Hydrolysis and phosphorolysis (15):
- BAM1 (beta-amylase)
- bmy3 (1,4-alpha-glucan-maltohydrolase)
- LOC101248295 (alpha-1,4 glucan phosphorylase L-2 isozyme, chloroplastic/amyloplastic)
- LOC101250886 (probable alpha-amylase 2)
- LOC101250983 (4-alpha-glucanotransferase, chloroplastic/amyloplastic)
- LOC101254670 (alpha-amylase)
- LOC101257661 (alpha-amylase 3, chloroplastic)
- PHO1a (plastidial alpha-glucan phosphorylase)
- Solyc02g066950.4
- Solyc04g078930.4
- Solyc06g009220.4
- Solyc08g007130.4
- Solyc08g077530.3
- Solyc11g008040.3
- Solyc11g008050.1

Sugar translocation (2):
LOC101261407, pGlcT1

Maltose (3):
- LOC101244113 (alpha-glucan phosphorylase, H isozyme)
- LOC101253841 (4-alpha-glucanotransferase DPE2)
- LOC101261874 (uncharacterized LOC101261874)

MapMan bin: Carbohydrate metabolism > starch metabolism > degradation
Identifier: 3.2.3
Parent bin: Carbohydrate metabolism > starch metabolism
Child terms with annotated genes: Carbohydrate metabolism > starch metabolism > degradation > phosphorylation (4); Carbohydrate metabolism > starch metabolism > degradation > dephosphorylation (5); Carbohydrate metabolism > starch metabolism > degradation > hydrolysis and phosphorolysis (15); Carbohydrate metabolism > starch metabolism > degradation > sugar translocation (2); Carbohydrate metabolism > starch metabolism > degradation > maltose metabolism (3)
